Pentose phosphate pathway in Clostridium acetobutylicum ATCC 824

Genome GCF_000008765.1 (Clostridia); 6 of 8 orthologous groups present.

- Pgl, 6-phosphogluconolactonase (COG0363; EC 3.1.1.31): CA_RS01065 (WP_010963511.1, 241 aa)
  6-phospho-D-glucono-1,5-lactone + H2O = 6-phospho-D-gluconate + H(+)
- Rpe, Ribulose-5-phosphate 3-epimerase (COG0036; EC 5.1.3.1): CA_RS08985 (WP_010965037.1, 216 aa)
  D-ribulose 5-phosphate = D-xylulose 5-phosphate
- RpiA, Ribose 5-phosphate isomerase A (COG0120; EC 5.3.1.6): CA_RS07515 (WP_010964740.1, 227 aa)
  aldehydo-D-ribose 5-phosphate = D-ribulose 5-phosphate
- RpiB, Ribose 5-phosphate isomerase B (COG0698; EC 5.3.1.6): CA_RS03925 (WP_010964044.1, 156 aa), CA_RS13335 (WP_010965894.1, 213 aa), CA_RS14825 (WP_010966164.1, 152 aa), CA_RS15190 (WP_010966236.1, 173 aa), CA_RS15195 (WP_010966237.1, 142 aa)
  aldehydo-D-ribose 5-phosphate = D-ribulose 5-phosphate
- TktA, Transketolase (COG0021; EC 2.2.1.1): CA_RS05020 (WP_010964262.1, 662 aa), CA_RS07095 (WP_010964657.1, 663 aa)
  D-sedoheptulose 7-phosphate + D-glyceraldehyde 3-phosphate = aldehydo-D-ribose 5-phosphate + D-xylulose 5-phosphate
- TalB, Transaldolase (COG0176; EC 2.2.1.2): CA_RS07090 (WP_010964656.1, 215 aa)
  D-sedoheptulose 7-phosphate + D-glyceraldehyde 3-phosphate = D-erythrose 4-phosphate + beta-D-fructose 6-phosphate
Not found in this genome: Zwf (COG0364), Gnd (COG0362)
